Organism: Homo sapiens
Evidence: text mining, prediction, high-throughput screens or automatic expansion of pathway diagrams; not curated as such by hand

Text-mined or predicted regulation:
INS (Insulin) acts on [this gene product] [REACH; PMID 14988395, 22515179, 31021712]
MAP2K1 (Dual specificity mitogen-activated protein kinase kinase 1) acts on [this gene product] [REACH; PMID 31778654]
SREBF1 (Sterol regulatory element-binding protein 1) induces transcription of [this gene product] [ENCODE-proximal, GEREDB, JASPAR, ReMap, DoRothEA confidence C; PMID 11278785, 14702347, 16282353, 9786926]
AR (Androgen receptor) induces transcription of [this gene product] [HTRIdb, TFactS, DoRothEA confidence D; PMID 16541421, 20610535]
NFYA (Nuclear transcription factor Y subunit alpha) induces transcription of [this gene product] [TFactS, DoRothEA confidence D; PMID 8900111]
NR1H3 (Oxysterols receptor LXR-alpha) induces transcription of [this gene product] [ExTRI; PMID 21521932]
Transcription factors without a cited paper, each regulates transcription of [this gene product]: CTCF, E2F4, FOS, FOXP1, HNF4A, MITF, SOX2, TFAP2C, TP53, VDR [PAZAR, DoRothEA confidence D]; EGR1 [PAZAR, ReMap, DoRothEA confidence B]; FOSL2, JUND [ENCODE-proximal]; GLYR1, KLF1, MEF2B, TERF1 [ReMap, DoRothEA confidence D]
Phosphorylation at Ser432 by INS [REACH; PMID 14988395, 22515179, 31021712]; MAP2K1 [REACH; PMID 31778654]
Phosphorylation at Ser455 by MAP2K1 [REACH; PMID 31778654]
Phosphorylation at Ser469 by MAPK3 [PhosphoNetworks]; MAPK1 [PhosphoNetworks]

Target: SREBF2
Identifier: Q12772
Protein name: Sterol regulatory element-binding protein 2